FMN biosynthesis in Aspergillus novofumigatus IBT 16806

Class: Cofactor biosynthesis. Proteins placed by automatic annotation (unreviewed entries).

Sub-pathway: FMN from riboflavin (ATP route)
Step 1 of 1: riboflavin kinase (EC 2.7.1.26). Genes: P174DRAFT_456223 (A0A2I1CLL0)
  riboflavin + ATP = FMN + ADP + H(+) [RHEA:14357]
